NAD(+) biosynthesis in Corynebacterium flavescens

Class: Cofactor biosynthesis. Proteins placed by automatic annotation (unreviewed entries).

Sub-pathway: nicotinate D-ribonucleotide from nicotinate
Step 1 of 1: nicotinate phosphoribosyltransferase (EC 6.3.4.21). Genes: CFLV_10225 (A0A1L7CNT4)
  5-phospho-alpha-D-ribose 1-diphosphate + nicotinate + ATP + H2O = nicotinate beta-D-ribonucleotide + ADP + phosphate + diphosphate [RHEA:36163]

Sub-pathway: quinolinate from iminoaspartate
Step 1 of 1: quinolinate synthase (EC 2.5.1.72). Genes: nadA (CFLV_10870, A0A1L7CP28)
  iminosuccinate + dihydroxyacetone phosphate = quinolinate + phosphate + 2 H2O + H(+) [RHEA:25888]

Sub-pathway: nicotinate D-ribonucleotide from quinolinate
Step 1 of 1: nicotinate-nucleotide diphosphorylase (carboxylating) (EC 2.4.2.19). Genes: CFLV_10860 (A0A1L7CP60)
  nicotinate beta-D-ribonucleotide + CO2 + diphosphate = quinolinate + 5-phospho-alpha-D-ribose 1-diphosphate + 2 H(+) [RHEA:12733]

Sub-pathway: deamido-NAD(+) from nicotinate D-ribonucleotide
Step 1 of 1: nicotinate-nucleotide adenylyltransferase (EC 2.7.7.18). Genes: nadD (CFLV_09205, A0A1L7CNC3)
  nicotinate beta-D-ribonucleotide + ATP + H(+) = deamido-NAD(+) + diphosphate [RHEA:22860]

Sub-pathway: NAD(+) from deamido-NAD(+) (ammonia route)
Step 1 of 1: NAD(+) synthase (EC 6.3.1.5). Genes: nadE (CFLV_10310, A0A1L7CNX0)
  deamido-NAD(+) + NH4(+) + ATP = AMP + diphosphate + NAD(+) + H(+) [RHEA:21188]
